Organism: Colletotrichum fructicola Nara gc5. Proteins placed by automatic annotation (unreviewed entries).

Member: very-long-chain (3R)-3-hydroxyacyl-CoA dehydratase (EC 4.2.1.134). Genes: CGGC5_v007360 (L2G5S7), CGGC5_v002063 (L2GB02)
  a very-long-chain (3R)-3-hydroxyacyl-CoA = a very-long-chain (2E)-enoyl-CoA + H2O [RHEA:45812]
Member: very-long-chain 3-oxoacyl-CoA reductase (EC 1.1.1.330). Genes: CGGC5_v005712 (A0A7J6JDY6)
  a very-long-chain (3R)-3-hydroxyacyl-CoA + NADP(+) = a very-long-chain 3-oxoacyl-CoA + NADPH + H(+) [RHEA:48680]

Pathway: fatty acid biosynthesis (lipid metabolism) in Colletotrichum fructicola Nara gc5.
